A KEGG organism pathway
Organism: Termitidicoccus mucosus (Prokaryotes > Bacteria > Verrucomicrobiota > Termitidicoccus)
The steps and any description are KEGG's general ones. This genome's genes are matched to them by orthology.

Reactions
  Daidzin => Daidzein. Daidzin + H2O <=> Daidzein + beta-D-Glucose (R13051, EC 3.2.1.21). Catalysed by beta-glucosidase: OH491_00355, OH491_03285, OH491_14075, OH491_14805, OH491_19220, OH491_20705; beta-glucosidase: OH491_01980, OH491_02225, OH491_04180, OH491_05180, OH491_12070.
  Genistin => Genistein. Genistin + H2O <=> Genistein + beta-D-Glucose (R13052, EC 3.2.1.21). Catalysed by beta-glucosidase: OH491_00355, OH491_03285, OH491_14075, OH491_14805, OH491_19220, OH491_20705; beta-glucosidase: OH491_01980, OH491_02225, OH491_04180, OH491_05180, OH491_12070.
  Rutin => Isoquercitrin. Rutin + H2O <=> Isoquercitrin + beta-L-Rhamnose (R13063, EC 3.2.1.40). Catalysed by alpha-L-rhamnosidase: OH491_06075, OH491_20070.
  Isoquercitrin => Quercetin. Isoquercitrin + H2O <=> Quercetin + beta-D-Glucose (R13065, EC 3.2.1.21). Catalysed by beta-glucosidase: OH491_00355, OH491_03285, OH491_14075, OH491_14805, OH491_19220, OH491_20705; beta-glucosidase: OH491_01980, OH491_02225, OH491_04180, OH491_05180, OH491_12070.
  Naringin => Naringenin 7-O-beta-D-glucoside. Naringin + H2O <=> Naringenin 7-O-beta-D-glucoside + beta-L-Rhamnose (R13064, EC 3.2.1.40). Catalysed by alpha-L-rhamnosidase: OH491_06075, OH491_20070.
  Naringenin 7-O-beta-D-glucoside => Naringenin. Naringenin 7-O-beta-D-glucoside + H2O <=> Naringenin + beta-D-Glucose (R13081, EC 3.2.1.21). Catalysed by beta-glucosidase: OH491_00355, OH491_03285, OH491_14075, OH491_14805, OH491_19220, OH491_20705; beta-glucosidase: OH491_01980, OH491_02225, OH491_04180, OH491_05180, OH491_12070.

Name of this pathway: Degradation of flavonoids - Termitidicoccus mucosus
KEGG pathway tmv00946
Class: Metabolism > Biosynthesis of other secondary metabolites

Flavonoids are polyphenolic compounds with the C6-C3-C6 skeleton structure. Natural flavonoids, including their O-glycoside and C-glycoside forms, are synthesized as plant secondary metabolites and thus ubiquitously found in foods of plant origin. Because of the potential health benefits of dietary flavonoids, there has been much interest in characterizing the involvement of gut microbiome and identifying key metabolites and their interactions. For example, equol metabolized from soy products is known to have estrogenic activity.
